Organism: Stappia indica PHM037, genome GCF_009789575.1 (Alphaproteobacteria); 11 of 14 orthologous groups of one pathway present.

- GlnS, Glutamyl-tRNA synthetase (COG0008; EC 6.1.1.17): GH266_RS01700 (WP_158192351.1, 476 aa), GH266_RS02485 (WP_158192486.1, 457 aa), GH266_RS11390 (WP_158194010.1, 295 aa)
  tRNA(Glu) + L-glutamate + ATP = L-glutamyl-tRNA(Glu) + AMP + diphosphate
- HemL, Glutamate-1-semialdehyde aminotransferase (COG0001; EC 5.4.3.8): GH266_RS01110 (WP_158192252.1, 449 aa)
  (S)-4-amino-5-oxopentanoate = 5-aminolevulinate
- HemB, Delta-aminolevulinic acid dehydratase (porphobilinogen synthase) (COG0113; EC 4.2.1.24): GH266_RS00440 (WP_244953861.1, 322 aa)
  2 5-aminolevulinate = porphobilinogen + 2 H2O + H(+)
- HemC, Porphobilinogen deaminase (COG0181; EC 2.5.1.61): GH266_RS12115 (WP_209001450.1, 311 aa)
  4 porphobilinogen + H2O = hydroxymethylbilane + 4 NH4(+)
- HemD, Uroporphyrinogen-III synthase (COG1587; EC 4.2.1.75): GH266_RS12110 (WP_158194134.1, 235 aa)
  hydroxymethylbilane = uroporphyrinogen III + H2O
- HemE, Uroporphyrinogen-III decarboxylase (COG0407; EC 4.1.1.37): GH266_RS13250 (WP_158194245.1, 341 aa)
  uroporphyrinogen III + 4 H(+) = coproporphyrinogen III + 4 CO2
- HemF, Coproporphyrinogen III oxidase, oxygen-dependent (COG0408; EC 1.3.3.3): GH266_RS07645 (WP_158193362.1, 315 aa)
  coproporphyrinogen III + O2 + 2 H(+) = protoporphyrinogen IX + 2 CO2 + 2 H2O
- HemN, Coproporphyrinogen III oxidase, SAM-dependent (COG0635; EC 1.3.98.3): GH266_RS13825 (WP_209001457.1, 385 aa), GH266_RS19410 (WP_158195300.1, 449 aa)
  coproporphyrinogen III + 2 S-adenosyl-L-methionine = protoporphyrinogen IX + 2 5'-deoxyadenosine + 2 L-methionine + 2 CO2
- HemJ, Protoporphyrinogen oxidase HemJ (COG1981; EC 1.3.99.-): GH266_RS08925 (WP_158193587.1, 164 aa), GH266_RS13245 (WP_158194244.1, 141 aa)
- HemH, Protoheme ferro-lyase (ferrochelatase) (COG0276; EC 4.99.1.1): GH266_RS10505 (WP_199270501.1, 358 aa)
- CysG2, Siroheme synthase (precorrin-2 oxidase/ferrochelatase domain) (COG1648; EC 1.3.1.76): GH266_RS17680 (WP_158195000.1, 481 aa)
  precorrin-2 + NAD(+) = sirohydrochlorin + NADH + 2 H(+)
Not found in this genome: HemA (COG0373), FldA (COG0716), HemY (COG1232)

Pathway or system: Heme biosynthesis.
